# Cell cycle organisation > mitosis and meiosis > sister chromatid separation > cohesin establishment > cohesin cofactor (PDS5)

Organism: Solanum tuberosum
Source: MapMan bin assignment (PLAZA 5.0)

Genes assigned to this bin (1):
- LOC102596055 (uncharacterized LOC102596055)

Identifier: 13.3.4.3.2
Parent bin: Cell cycle organisation > mitosis and meiosis > sister chromatid separation > cohesin establishment
